A KEGG organism pathway
Organism: Streptomyces violascens (Prokaryotes > Bacteria > Actinomycetota > Streptomyces)
The steps and any description are KEGG's general ones. This genome's genes are matched to them by orthology.

[Reaction sequence 1]
Step 1: D-Glyceraldehyde 3-phosphate + Pyruvate <=> 1-Deoxy-D-xylulose 5-phosphate. Pyruvate + D-Glyceraldehyde 3-phosphate <=> 1-Deoxy-D-xylulose 5-phosphate + CO2 (R05636, EC 2.2.1.7). Catalysed by 1-deoxy-D-xylulose-5-phosphate synthase: HWN34_04545.
Step 2: 1-Deoxy-D-xylulose 5-phosphate => 2-C-Methyl-D-erythritol 4-phosphate. 2-C-Methyl-D-erythritol 4-phosphate + NADP+ <=> 1-Deoxy-D-xylulose 5-phosphate + NADPH + H+ (R05688, EC 1.1.1.267). Catalysed by 1-deoxy-D-xylulose-5-phosphate reductoisomerase: HWN34_06495.
Step 3: 2-C-Methyl-D-erythritol 4-phosphate => 4-(Cytidine 5'-diphospho)-2-C-methyl-D-erythritol. 2-C-Methyl-D-erythritol 4-phosphate + CTP <=> 4-(Cytidine 5'-diphospho)-2-C-methyl-D-erythritol + Diphosphate (R05633, EC 2.7.7.60). Catalysed by 2-C-methyl-D-erythritol 4-phosphate cytidylyltransferase: HWN34_13330.
Step 4: 4-(Cytidine 5'-diphospho)-2-C-methyl-D-erythritol => 2-Phospho-4-(cytidine 5'-diphospho)-2-C-methyl-D-erythritol. 4-(Cytidine 5'-diphospho)-2-C-methyl-D-erythritol + ATP <=> 2-Phospho-4-(cytidine 5'-diphospho)-2-C-methyl-D-erythritol + ADP (R05634, EC 2.7.1.148). Catalysed by 4-diphosphocytidyl-2-C-methyl-D-erythritol kinase: HWN34_11120.
Step 5: 2-Phospho-4-(cytidine 5'-diphospho)-2-C-methyl-D-erythritol => 2-C-Methyl-D-erythritol 2,4-cyclodiphosphate. 2-Phospho-4-(cytidine 5'-diphospho)-2-C-methyl-D-erythritol <=> 2-C-Methyl-D-erythritol 2,4-cyclodiphosphate + CMP (R05637, EC 4.6.1.12). Catalysed by 2-C-methyl-D-erythritol 2,4-cyclodiphosphate synthase: HWN34_13325.
Step 6: 2-C-Methyl-D-erythritol 2,4-cyclodiphosphate => 1-Hydroxy-2-methyl-2-butenyl 4-diphosphate. 2-C-Methyl-D-erythritol 2,4-cyclodiphosphate + 2 Reduced ferredoxin <=> 1-Hydroxy-2-methyl-2-butenyl 4-diphosphate + H2O + 2 Oxidized ferredoxin (R08689, EC 1.17.7.1). Catalysed by (E)-4-hydroxy-3-methylbut-2-enyl-diphosphate synthase: ispG (HWN34_06485). Alternatively: 1-Hydroxy-2-methyl-2-butenyl 4-diphosphate + H2O + Oxidized flavodoxin <=> 2-C-Methyl-D-erythritol 2,4-cyclodiphosphate + Reduced flavodoxin (R10859, EC 1.17.7.3). Catalysed by (E)-4-hydroxy-3-methylbut-2-enyl-diphosphate synthase: ispG.
Step 7: 1-Hydroxy-2-methyl-2-butenyl 4-diphosphate => Isopentenyl diphosphate. 1-Hydroxy-2-methyl-2-butenyl 4-diphosphate + 2 Reduced ferredoxin + 2 H+ <=> Isopentenyl diphosphate + 2 Oxidized ferredoxin + H2O (R05884, EC 1.17.7.4). Catalysed by 4-hydroxy-3-methylbut-2-en-1-yl diphosphate reductase: HWN34_20945.
Step 8: Isopentenyl diphosphate <=> Dimethylallyl diphosphate (R01123, EC 5.3.3.2). Catalysed by isopentenyl-diphosphate Delta-isomerase: idi (HWN34_02355).

[Reaction sequence 2]
Step 1: Dimethylallyl diphosphate + Isopentenyl diphosphate => Geranyl diphosphate. Dimethylallyl diphosphate + Isopentenyl diphosphate <=> Diphosphate + Geranyl diphosphate (R01658, EC 2.5.1.1). Catalysed by geranylgeranyl diphosphate synthase, type I: HWN34_02295, HWN34_08440, HWN34_28640, HWN34_29565.
Step 2: Geranyl diphosphate + Isopentenyl diphosphate => trans,trans-Farnesyl diphosphate. Geranyl diphosphate + Isopentenyl diphosphate <=> Diphosphate + trans,trans-Farnesyl diphosphate (R02003, EC 2.5.1.10). Catalysed by geranylgeranyl diphosphate synthase, type I: HWN34_02295, HWN34_08440, HWN34_28640, HWN34_29565.
Step 3: trans,trans-Farnesyl diphosphate + Isopentenyl diphosphate => Geranylgeranyl diphosphate. trans,trans-Farnesyl diphosphate + Isopentenyl diphosphate <=> Diphosphate + Geranylgeranyl diphosphate (R02061, EC 2.5.1.29). Catalysed by geranylgeranyl diphosphate synthase, type I: HWN34_02295, HWN34_08440, HWN34_28640, HWN34_29565.

[Further reactions]
- Acetyl-CoA <=> Acetoacetyl-CoA. 2 Acetyl-CoA <=> CoA + Acetoacetyl-CoA (R00238, EC 2.3.1.9). Catalysed by acetyl-CoA C-acetyltransferase: HWN34_02035, HWN34_02450, HWN34_07870, HWN34_10620, HWN34_18245.
- trans-Anhydromevalonate 5-phosphate => Isopentenyl phosphate. trans-Anhydromevalonate 5-phosphate <=> Isopentenyl phosphate + CO2 (R12895, EC 4.1.1.126). Catalysed by flavin prenyltransferase: HWN34_18165.
- Geranyl diphosphate + Isopentenyl diphosphate => 2-cis,6-trans-Farnesyl diphosphate. Geranyl diphosphate + Isopentenyl diphosphate <=> 2-cis,6-trans-Farnesyl diphosphate + Diphosphate (R08528, EC 2.5.1.68). Catalysed by short-chain Z-isoprenyl diphosphate synthase: HWN34_20795.
- 1-Hydroxy-2-methyl-2-butenyl 4-diphosphate => Dimethylallyl diphosphate. Dimethylallyl diphosphate + 2 Oxidized ferredoxin + H2O <=> 1-Hydroxy-2-methyl-2-butenyl 4-diphosphate + 2 Reduced ferredoxin + 2 H+ (R08210, EC 1.17.7.4). Catalysed by 4-hydroxy-3-methylbut-2-en-1-yl diphosphate reductase: HWN34_20945.
- trans,trans-Farnesyl diphosphate => di-trans,poly-cis-Undecaprenyl diphosphate. trans,trans-Farnesyl diphosphate + 8 Isopentenyl diphosphate <=> di-trans,poly-cis-Undecaprenyl diphosphate + 8 Diphosphate (R06447, EC 2.5.1.31). Catalysed by undecaprenyl diphosphate synthase: uppS (HWN34_00250), HWN34_22280.

[Compounds on the reference map, across all species]
Pyruvate; Acetyl-CoA; D-Glyceraldehyde 3-phosphate; Isopentenyl diphosphate; Dimethylallyl diphosphate; Acetoacetyl-CoA; Geranyl diphosphate; Geranylgeranyl diphosphate; (S)-3-Hydroxy-3-methylglutaryl-CoA; (R)-Mevalonate; trans,trans-Farnesyl diphosphate; (R)-5-Phosphomevalonate; (2E,6E)-Farnesol; (R)-5-Diphosphomevalonate; all-trans-Hexaprenyl diphosphate; cis-1,4-Polyisoprene; 2-trans,6-trans-Farnesal; all-trans-Nonaprenyl diphosphate; all-trans-Octaprenyl diphosphate; all-trans-Heptaprenyl diphosphate; Protein C-terminal S-farnesyl-L-cysteine; di-trans,poly-cis-Undecaprenyl diphosphate; Protein C-terminal S-farnesyl-L-cysteine methyl ester; Phytyl diphosphate; ditrans,polycis-Polyprenyl diphosphate; Polyprenol; 2-C-Methyl-D-erythritol 4-phosphate; 4-(Cytidine 5'-diphospho)-2-C-methyl-D-erythritol; 2-Phospho-4-(cytidine 5'-diphospho)-2-C-methyl-D-erythritol; 1-Deoxy-D-xylulose 5-phosphate; 2-C-Methyl-D-erythritol 2,4-cyclodiphosphate; 1-Hydroxy-2-methyl-2-butenyl 4-diphosphate; Isoprene; 2-cis,6-trans-Farnesyl diphosphate; all-trans-Decaprenyl diphosphate; trans,octacis-Decaprenyl diphosphate; Farnesylcysteine; 2-cis,6-cis-Farnesyl diphosphate; tritrans,heptacis-Undecaprenyl diphosphate; trans,polycis-Polyprenyl diphosphate; S-Farnesyl protein; trans,trans-Farnesyl phosphate; Isopentenyl phosphate; (R)-Mevalonate 3-phosphate; (R)-Mevalonate 3,5-bisphosphate; trans-Anhydromevalonate 5-phosphate

Name of this pathway: Terpenoid backbone biosynthesis - Streptomyces violascens
KEGG pathway svio00900
Class: Metabolism > Metabolism of terpenoids and polyketides

Terpenoids, also known as isoprenoids, are a large class of natural products consisting of isoprene (C5) units. There are two biosynthetic pathways, the mevalonate pathway and the non-mevalonate pathway or the MEP/DOXP pathway, for the terpenoid building blocks: isopentenyl diphosphate (IPP) and dimethylallyl diphosphate (DMAPP). The action of prenyltransferases then generates higher-order building blocks: geranyl diphosphate (GPP), farsenyl diphosphate (FPP), and geranylgeranyl diphosphate (GGPP), which are the precursors of monoterpenoids (C10), sesquiterpenoids (C15), and diterpenoids (C20), respectively. Condensation of these building blocks gives rise to the precursors of sterols (C30) and carotenoids (C40). The MEP/DOXP pathway is absent in higher animals and fungi, but in green plants the MEP/DOXP and mevalonate pathways co-exist in separate cellular compartments. The MEP/DOXP pathway, operating in the plastids, is responsible for the formation of essential oil monoterpenes and linalyl acetate, some sesquiterpenes, diterpenes, and carotenoids and phytol. The mevalonate pathway, operating in the cytosol, gives rise to triterpenes, sterols, and most sesquiterpenes.

[Modules complete in this genome]
- C10-C20 isoprenoid biosynthesis, bacteria (M00364)
- C10-C20 isoprenoid biosynthesis, archaea (M00365)
- C5 isoprenoid biosynthesis, non-mevalonate pathway (M00096)

[Related pathways]
- Glycolysis / Gluconeogenesis; Ubiquinone and other terpenoid-quinone biosynthesis; Cysteine and methionine metabolism; Carotenoid biosynthesis; Sesquiterpenoid and triterpenoid biosynthesis
